Organism: Streptomyces diacarni. Proteins placed by automatic annotation (unreviewed entries).

Sub-pathway: AMP from ADP
Step 1 of 1: adenylate kinase (EC 2.7.4.3). Genes: adk (DTL70_20730, A0A367ETI1)
  AMP + ATP = 2 ADP [RHEA:12973]

Sub-pathway: AMP from adenine
Step 1 of 1: adenine phosphoribosyltransferase (EC 2.4.2.7). Genes: apt (DTL70_05175, A0A367FD81)
  AMP + diphosphate = 5-phospho-alpha-D-ribose 1-diphosphate + adenine [RHEA:16609]

Pathway: AMP biosynthesis via salvage pathway (purine metabolism) in Streptomyces diacarni.
